# Valine, leucine and isoleucine biosynthesis - Thomasclavelia spiroformis
KEGG pathway tsf00290
Organism: Thomasclavelia spiroformis (Prokaryotes > Bacteria > other Bacillota > Thomasclavelia)
Derived from the reference map by orthology, which does not show that the pathway is active here.
Class: Metabolism > Amino acid metabolism

## Valine/isoleucine biosynthesis, pyruvate => valine / 2-oxobutanoate => isoleucine (module M00019, complete in this genome)
1) Pyruvate => (S)-2-Acetolactate. (S)-2-Acetolactate + CO2 <=> 2 Pyruvate (R00226, EC 2.2.1.6). Catalysed by acetolactate synthase I/II/III large subunit: ilvB (NQ543_11600); acetolactate synthase I/III small subunit: ilvN (NQ543_11630).
2) (S)-2-Acetolactate <=> 3-Hydroxy-3-methyl-2-oxobutanoic acid (R05071, EC 1.1.1.86). Catalysed by ketol-acid reductoisomerase: ilvC (NQ543_11625).
3) 3-Hydroxy-3-methyl-2-oxobutanoic acid <=> (R)-2,3-Dihydroxy-3-methylbutanoate. (R)-2,3-Dihydroxy-3-methylbutanoate + NADP+ <=> 3-Hydroxy-3-methyl-2-oxobutanoic acid + NADPH + H+ (R04440, EC 1.1.1.86). Catalysed by ketol-acid reductoisomerase: ilvC.
* Alternative to steps 2-3: (S)-2-Acetolactate => (R)-2,3-Dihydroxy-3-methylbutanoate. (R)-2,3-Dihydroxy-3-methylbutanoate + NADP+ <=> (S)-2-Acetolactate + NADPH + H+ (R04439, EC 1.1.1.86). Catalysed by ketol-acid reductoisomerase: ilvC.
4) (R)-2,3-Dihydroxy-3-methylbutanoate => 3-Methyl-2-oxobutanoic acid. (R)-2,3-Dihydroxy-3-methylbutanoate <=> 3-Methyl-2-oxobutanoic acid + H2O (R04441, EC 4.2.1.9). Catalysed by dihydroxy-acid dehydratase: ilvD (NQ543_11605).
5) 3-Methyl-2-oxobutanoic acid => L-Valine. L-Valine + 2-Oxoglutarate <=> 3-Methyl-2-oxobutanoic acid + L-Glutamate (R01214, EC 2.6.1.42). Catalysed by branched-chain amino acid aminotransferase: NQ543_05455.
6) New starting compound: 2-Oxobutanoate => (S)-2-Aceto-2-hydroxybutanoate. Pyruvate + 2-Oxobutanoate <=> (S)-2-Aceto-2-hydroxybutanoate + CO2 (R08648, EC 2.2.1.6). Catalysed by acetolactate synthase I/II/III large subunit: ilvB; acetolactate synthase I/III small subunit: ilvN.
7) (S)-2-Aceto-2-hydroxybutanoate <=> (R)-3-Hydroxy-3-methyl-2-oxopentanoate (R05069, EC 1.1.1.86). Catalysed by ketol-acid reductoisomerase: ilvC.
8) (R)-3-Hydroxy-3-methyl-2-oxopentanoate <=> (R)-2,3-Dihydroxy-3-methylpentanoate. (R)-2,3-Dihydroxy-3-methylpentanoate + NADP+ <=> (R)-3-Hydroxy-3-methyl-2-oxopentanoate + NADPH + H+ (R05068, EC 1.1.1.86). Catalysed by ketol-acid reductoisomerase: ilvC.
9) (R)-2,3-Dihydroxy-3-methylpentanoate => (S)-3-Methyl-2-oxopentanoic acid. (R)-2,3-Dihydroxy-3-methylpentanoate <=> (S)-3-Methyl-2-oxopentanoic acid + H2O (R05070, EC 4.2.1.9). Catalysed by dihydroxy-acid dehydratase: ilvD.
10) (S)-3-Methyl-2-oxopentanoic acid => L-Isoleucine. L-Isoleucine + 2-Oxoglutarate <=> (S)-3-Methyl-2-oxopentanoic acid + L-Glutamate (R02199, EC 2.6.1.42). Catalysed by branched-chain amino acid aminotransferase: NQ543_05455.

## Leucine biosynthesis, 2-oxoisovalerate => 2-oxoisocaproate (module M00432, complete in this genome)
1) 3-Methyl-2-oxobutanoic acid + Acetyl-CoA => alpha-Isopropylmalate. alpha-Isopropylmalate + CoA <=> Acetyl-CoA + 3-Methyl-2-oxobutanoic acid + H2O (R01213, EC 2.3.3.13). Catalysed by 2-isopropylmalate synthase: leuA (NQ543_11635).
2) alpha-Isopropylmalate <=> (2R,3S)-3-Isopropylmalate. alpha-Isopropylmalate <=> 2-Isopropylmaleate + H2O (R03968, EC 4.2.1.33). Catalysed by 3-isopropylmalate/(R)-2-methylmalate dehydratase large subunit: leuC (NQ543_11620); 3-isopropylmalate/(R)-2-methylmalate dehydratase small subunit: leuD (NQ543_11615). Then: (2R,3S)-3-Isopropylmalate <=> 2-Isopropylmaleate + H2O (R04001, EC 4.2.1.33). Catalysed by 3-isopropylmalate/(R)-2-methylmalate dehydratase large subunit: leuC; 3-isopropylmalate/(R)-2-methylmalate dehydratase small subunit: leuD.
3) (2R,3S)-3-Isopropylmalate => 4-Methyl-2-oxopentanoate. (2R,3S)-3-Isopropylmalate + NAD+ <=> (2S)-2-Isopropyl-3-oxosuccinate + NADH + H+ (R04426, EC 1.1.1.85). Catalysed by 3-isopropylmalate dehydrogenase: leuB (NQ543_11610). Then: 4-Methyl-2-oxopentanoate + CO2 <=> (2S)-2-Isopropyl-3-oxosuccinate (R01652). Non-enzymatic.

## Isoleucine biosynthesis, pyruvate => 2-oxobutanoate (module M00535, partly present)
1) Pyruvate => (R)-2-Methylmalate. Reaction R07399. No gene is listed for this step.
2) (R)-2-Methylmalate => 2-Methylmaleate. (R)-2-Methylmalate <=> 2-Methylmaleate + H2O (R03896, EC 4.2.1.35). Catalysed by 3-isopropylmalate/(R)-2-methylmalate dehydratase large subunit: leuC; 3-isopropylmalate/(R)-2-methylmalate dehydratase small subunit: leuD.
3) 2-Methylmaleate => D-erythro-3-Methylmalate. 2-Methylmaleate + H2O <=> D-erythro-3-Methylmalate (R03898, EC 4.2.1.35). Catalysed by 3-isopropylmalate/(R)-2-methylmalate dehydratase large subunit: leuC; 3-isopropylmalate/(R)-2-methylmalate dehydratase small subunit: leuD.
4) D-erythro-3-Methylmalate => 2-Oxobutanoate. 2-Oxobutanoate + CO2 + NADH + H+ <=> D-erythro-3-Methylmalate + NAD+ (R00994, EC 1.1.1.85). Catalysed by 3-isopropylmalate dehydrogenase: leuB.

## Further reactions
* L-Threonine => 2-Oxobutanoate. L-Threonine <=> 2-Oxobutanoate + Ammonia (R00996, EC 4.3.1.19). Catalysed by threonine dehydratase: ilvA (NQ543_10835).
* L-Leucine <=> 4-Methyl-2-oxopentanoate. L-Leucine + 2-Oxoglutarate <=> 4-Methyl-2-oxopentanoate + L-Glutamate (R01090, EC 2.6.1.42). Catalysed by branched-chain amino acid aminotransferase: NQ543_05455.

## Modules complete in this genome
* Valine/isoleucine biosynthesis, pyruvate => valine / 2-oxobutanoate => isoleucine (M00019)
* Isoleucine biosynthesis, threonine => 2-oxobutanoate => isoleucine (M00570)
* Leucine biosynthesis, 2-oxoisovalerate => 2-oxoisocaproate (M00432)
